Pathway: Taurine and hypotaurine metabolism - Mycolicibacterium hassiacum
KEGG pathway mhas00430
Organism: Mycolicibacterium hassiacum (Prokaryotes > Bacteria > Actinomycetota > Mycolicibacterium)
Derived from the reference map by orthology, which does not show that the pathway is active here.
Class: Metabolism > Metabolism of other amino acids

## Phosphate acetyltransferase-acetate kinase pathway, acetyl-CoA => acetate (module M00579, complete in this genome)
1. Acetyl-CoA <=> Acetyl phosphate. Acetyl-CoA + Orthophosphate <=> CoA + Acetyl phosphate (R00230, EC 2.3.1.8). Catalysed by phosphate acetyltransferase: pta (MHAS_04720).
2. Acetyl phosphate <=> Acetate. ATP + Acetate <=> ADP + Acetyl phosphate (R00315, EC 2.7.2.1). Catalysed by acetate kinase: ackA (MHAS_04721).

## Further reactions
L-Cysteate => Taurine. L-Cysteate <=> Taurine + CO2 (R01682, EC 4.1.1.15). Catalysed by glutamate decarboxylase: gadB (MHAS_00353).
L-Glutamate => 2-Oxoglutarate. L-Glutamate + NAD+ + H2O <=> 2-Oxoglutarate + Ammonia + NADH + H+ (R00243, EC 1.4.1.2). Catalysed by glutamate dehydrogenase: gdh_1 (MHAS_01126).
Taurine => 5-L-Glutamyl-taurine. (5-L-Glutamyl)-peptide + Taurine <=> Peptide + 5-L-Glutamyl-taurine (R01687, EC 2.3.2.2). Catalysed by gamma-glutamyltranspeptidase / glutathione hydrolase: ywrD (MHAS_04753).
L-Alanine <=> Pyruvate. L-Alanine + NAD+ + H2O <=> Pyruvate + Ammonia + NADH + H+ (R00396, EC 1.4.1.1). Catalysed by alanine dehydrogenase: ald_2 (MHAS_02404).
3-Sulfino-L-alanine => Hypotaurine. 3-Sulfino-L-alanine <=> Hypotaurine + CO2 (R02466, EC 4.1.1.15). Catalysed by glutamate decarboxylase: gadB.

## Compounds on the reference map, across all species
Pyruvate; Acetyl-CoA; L-Glutamate; 2-Oxoglutarate; Acetate; L-Alanine; Acetaldehyde; Sulfite; L-Cysteine; Acetyl phosphate; Taurine; L-Cysteate; Hypotaurine; Sulfoacetaldehyde; 3-Sulfino-L-alanine; Cysteamine; Taurocyamine; N-Phosphotaurocyamine; Taurocholate; 2-Hydroxyethanesulfonate; 5-L-Glutamyl-taurine; Aminoacetaldehyde; Sulfoacetate; Sulfoacetyl-CoA

## Modules complete in this genome
Phosphate acetyltransferase-acetate kinase pathway, acetyl-CoA => acetate (M00579)

## Related pathways
Cysteine and methionine metabolism; Cyanoamino acid metabolism; Glutathione metabolism; Pyruvate metabolism; Sulfur metabolism
